# Coenzyme metabolism > NAD/NADP biosynthesis > NAD homeostasis > nicotinate N-methyltransferase

Organism: Calamus simplicifolius
Source: MapMan bin assignment (PLAZA 5.0)

Genes assigned to this bin (1):
- CALSI_Maker00020833

Identifier: 7.9.6.1
Parent bin: Coenzyme metabolism > NAD/NADP biosynthesis > NAD homeostasis
